Adenosylcobalamin biosynthesis in Marinomonas fungiae

Class: Cofactor biosynthesis. Proteins placed by automatic annotation (unreviewed entries).

Sub-pathway: cob(II)yrinate a,c-diamide from sirohydrochlorin (anaerobic route)
Step 6 of 10: cobalt-precorrin-5B (C(1))-methyltransferase (EC 2.1.1.195). Genes: cbiD (Ga0061065_106217, A0A0K6IMQ0)
  Co-precorrin-5B + S-adenosyl-L-methionine = Co-precorrin-6A + S-adenosyl-L-homocysteine [RHEA:26285]

Sub-pathway: adenosylcobalamin from cob(II)yrinate a,c-diamide
Step 2 of 7: corrinoid adenosyltransferase (EC 2.5.1.17). Genes: Ga0061065_101360 (A0A0K6IGQ7)
  2 cob(II)yrinate a,c diamide + reduced [electron-transfer flavoprotein] + 2 ATP = 2 adenosylcob(III)yrinate a,c-diamide + 2 triphosphate + oxidized [electron-transfer flavoprotein] + 3 H(+) [RHEA:11528]
  2 cob(II)alamin + reduced [electron-transfer flavoprotein] + 2 ATP = 2 adenosylcob(III)alamin + 2 triphosphate + oxidized [electron-transfer flavoprotein] + 3 H(+) [RHEA:28671]
Step 2 of 7: corrinoid adenosyltransferase (EC 2.5.1.17). Genes: Ga0061065_103308 (A0A0K6IJE2)
  2 cob(II)alamin + reduced [electron-transfer flavoprotein] + 2 ATP = 2 adenosylcob(III)alamin + 2 triphosphate + oxidized [electron-transfer flavoprotein] + 3 H(+) [RHEA:28671]
  2 cob(II)yrinate a,c diamide + reduced [electron-transfer flavoprotein] + 2 ATP = 2 adenosylcob(III)yrinate a,c-diamide + 2 triphosphate + oxidized [electron-transfer flavoprotein] + 3 H(+) [RHEA:11528]
Step 5 of 7: adenosylcobinamide-phosphate guanylyltransferase (EC 2.7.7.62); adenosylcobinamide kinase (EC 2.7.1.156). Genes: Ga0061065_102156 (A0A0K6II87)
  adenosylcob(III)inamide phosphate + GTP + H(+) = adenosylcob(III)inamide-GDP + diphosphate [RHEA:22712]
  adenosylcob(III)inamide + GTP = adenosylcob(III)inamide phosphate + GDP + H(+) [RHEA:15765]
  adenosylcob(III)inamide + ATP = adenosylcob(III)inamide phosphate + ADP + H(+) [RHEA:15769]
Step 7 of 7: adenosylcobinamide-GDP ribazoletransferase (EC 2.7.8.26). Genes: cobS (Ga0061065_101363, A0A0K6IHA9)
  alpha-ribazole + adenosylcob(III)inamide-GDP = adenosylcob(III)alamin + GMP + H(+) [RHEA:16049]
  alpha-ribazole 5'-phosphate + adenosylcob(III)inamide-GDP = adenosylcob(III)alamin 5'-phosphate + GMP + H(+) [RHEA:23560]

Not placed at a step:
Other members. Genes: cobD (Ga0061065_102154, A0A0K6IHJ9), Ga0061065_101479 (A0A0K6IHQ6), Ga0061065_101478 (A0A0K6IHS8), cobQ (Ga0061065_102153, A0A0K6IIB8), Ga0061065_106214 (A0A0K6IM39), Ga0061065_106213 (A0A0K6IMR3), Ga0061065_106215 (A0A0K6IMR4), Ga0061065_106216 (A0A0K6IMR5)
